L-proline biosynthesis in Coxiella burnetii RSA 493

Class: Amino-acid biosynthesis. Proteins placed by automatic annotation (unreviewed entries).

Sub-pathway: L-proline from L-glutamate 5-semialdehyde
Step 1 of 1: pyrroline-5-carboxylate reductase (EC 1.5.1.2). Genes: proC (CBU_2090, Q83A21)
  L-proline + NADP(+) = (S)-1-pyrroline-5-carboxylate + NADPH + 2 H(+) [RHEA:14109]
  L-proline + NAD(+) = (S)-1-pyrroline-5-carboxylate + NADH + 2 H(+) [RHEA:14105]
